Organism: Legionella tucsonensis. Proteins placed by automatic annotation (unreviewed entries).

Member: 3-hydroxyisobutyrate dehydrogenase (EC 1.1.1.31). Genes: Ltuc_0397 (A0A0W0ZUD2)
  3-hydroxy-2-methylpropanoate + NAD(+) = 2-methyl-3-oxopropanoate + NADH + H(+) [RHEA:17681]

Pathway: L-valine degradation (amino-acid degradation) in Legionella tucsonensis.
